Gluconeogenesis in Flexibacter flexilis DSM 6793

Class: Carbohydrate biosynthesis. Proteins placed by automatic annotation (unreviewed entries).

Member: triose-phosphate isomerase (EC 5.3.1.1). Genes: tpiA (SAMN05421780_110136, A0A1I1MER1)
  D-glyceraldehyde 3-phosphate = dihydroxyacetone phosphate [RHEA:18585]
Member: phosphoenolpyruvate carboxykinase (ATP) (EC 4.1.1.49). Genes: pckA (SAMN05421780_101781, A0A1I1EG49), pckA (SAMN05421780_102488, A0A1I1G853)
  oxaloacetate + ATP = phosphoenolpyruvate + ADP + CO2 [RHEA:18617]
